PLXNB2
Organism: Sus scrofa

Ligands in cell-cell communication lists:
1. ANG (Angiogenin): listed by ConnectomeDB2025; inferred from the human pair; PMID 29100074
2. SEMA4A: listed by ConnectomeDB2025; inferred from the human pair; PMID 20043131, 22442441, 29981480
3. SEMA4B: listed by ConnectomeDB2025; inferred from the human pair; PMID 38781210
4. SEMA4C: listed by ConnectomeDB2025; inferred from the human pair; PMID 21122816
5. SEMA4D: listed by ConnectomeDB2025; inferred from the human pair; PMID 15330859
6. SEMA4G: listed by ConnectomeDB2025; inferred from the human pair; PMID 21122816